# Predicted complex CPLANE2-FUZ-INTU-WDPCP
Organism: Homo sapiens
Complex Portal accession: CPX-15134

Components:
WDPCP (WD repeat-containing and planar cell polarity effector protein fritz homolog, UniProt O95876)
FUZ (Protein fuzzy homolog, UniProt Q9BT04)
CPLANE2 (Ciliogenesis and planar polarity effector 2, UniProt Q9BU20)
INTU (Protein inturned, UniProt Q9ULD6)

hu.MAP: huMAP3_04009.1
Evidence: machine learning method evidence used in automatic assertion (ECO:0008004)